L-valine biosynthesis in Garciella nitratireducens DSM 15102

Class: Amino-acid biosynthesis. Proteins placed by automatic annotation (unreviewed entries).

Sub-pathway: L-valine from pyruvate
Step 1 of 4: acetolactate synthase (EC 2.2.1.6). Genes: SAMN02745973_00969 (A0A1T4LHG7), SAMN02745973_01507 (A0A1T4N0U4), SAMN02745973_01506 (A0A1T4N101)
  2 pyruvate + H(+) = (2S)-2-acetolactate + CO2 [RHEA:25249]
Step 2 of 4: ketol-acid reductoisomerase (NADP(+)) (EC 1.1.1.86); ketol-acid reductoisomerase [NAD(P)(+)] (EC 1.1.1.383). Genes: ilvC (SAMN02745973_00970, A0A1T4LI22)
  (2R)-2,3-dihydroxy-3-methylbutanoate + NADP(+) = (2S)-2-acetolactate + NADPH + H(+) [RHEA:22068]
  (2R,3R)-2,3-dihydroxy-3-methylpentanoate + NADP(+) = (S)-2-ethyl-2-hydroxy-3-oxobutanoate + NADPH + H(+) [RHEA:13493]
Step 3 of 4: dihydroxy-acid dehydratase (EC 4.2.1.9). Genes: ilvD (SAMN02745973_01124, A0A1T4LXH1)
  (2R)-2,3-dihydroxy-3-methylbutanoate = 3-methyl-2-oxobutanoate + H2O [RHEA:24809]
  (2R,3R)-2,3-dihydroxy-3-methylpentanoate = (S)-3-methyl-2-oxopentanoate + H2O [RHEA:27694]
Step 4 of 4: branched-chain-amino-acid transaminase (EC 2.6.1.42). Genes: SAMN02745973_01232 (A0A1T4M7V2)
  L-valine + 2-oxoglutarate = 3-methyl-2-oxobutanoate + L-glutamate [RHEA:24813]
  L-leucine + 2-oxoglutarate = 4-methyl-2-oxopentanoate + L-glutamate [RHEA:18321]
  L-isoleucine + 2-oxoglutarate = (S)-3-methyl-2-oxopentanoate + L-glutamate [RHEA:24801]
